EMBL GEMs Nostoc punctiforme PCC 73102 ATCC 29133 PCC 73102: Tyrosine metabolism
Organism: Nostoc punctiforme PCC 73102 ATCC 29133 PCC 73102
3 reactions and 1 gene.
The model file names no subsystems; reactions are grouped by the subsystem or pathway that their identifiers have in BiGG, VMH, KEGG or MetaCyc, so a group may be only a fragment of its pathway.

1. 4 carboxy 2 hydroxymuconate 6 semialdehyde dehydrogenase, EC 1.2.1.60
   H2O + NAD+ + 2-Hydroxy-5-carboxymethylmuconate-Semialdehyde -> 2 H+ + NADH + 5-Carboxymethyl-2-hydroxymuconate  (cytosol)

2. 5 carboxy 2 oxohept 3 enedioate decarboxylation
   H+ + 5-Carboxy-2-oxohept-3-enedioate -> CO2 + 2-Hydroxyhepta-2-4-dienedioate  (cytosol)

3. 2-hydroxyhepta-2,4-diene-1,7-dioate isomerase
   2-Hydroxyhepta-2-4-dienedioate <-> 2-Oxohept-3-ene-1,7-dioate  (cytosol)
   Genes: WP_012411807.1